S-adenosyl-L-methionine biosynthesis in Nitrosomonas oligotropha

Class: Amino-acid biosynthesis. Proteins placed by automatic annotation (unreviewed entries).

Sub-pathway: S-adenosyl-L-methionine from L-methionine
Step 1 of 1: methionine adenosyltransferase (EC 2.5.1.6). Genes: metK (SAMN05216333_1241, A0A1H8TE61)
  L-methionine + ATP + H2O = S-adenosyl-L-methionine + phosphate + diphosphate [RHEA:21080]
